Amino acid metabolism > biosynthesis > shikimate family > shikimate pathway > 3-deoxy-D-arabino-heptulosonate 7-phosphate (DAHP) synthase
Davidia involucrata, MapMan bin assignment (PLAZA 5.0)

Identifier: 4.1.5.1.1
Parent bin: Amino acid metabolism > biosynthesis > shikimate family > shikimate pathway

Genes assigned to this bin (3):
- Dinv44795
- Dinv13216
- Dinv19117
